Cobalamin transport and metabolism - Komagataeibacter nataicola
KEGG pathway kna04980
Organism: Komagataeibacter nataicola (Prokaryotes > Bacteria > Alphaproteobacteria > Komagataeibacter)
Projected from a reference pathway through KEGG orthologs, so not all of it need apply to this organism.
Class: Organismal Systems > Digestive system

Interactions and regulation (reference wiring, genes placed by orthology)
* Key: -> activation, -| inhibition, => induced expression, =| repressed expression, --- binding, -+- dissociation, ..> indirect effect, -/- lost interaction, ... state change.
* B0W47_04435 [MMAB] -> Cob(II)alamin (binding/association)

Genes
* B0W47_04435: ATP:cob(I)alamin adenosyltransferase [K00798; EC 2.5.1.17]
* B0W47_10215: methionine synthase [K00548; EC 2.1.1.13]
